UDP-N-acetyl-alpha-D-glucosamine biosynthesis in Ruegeria meonggei

Class: Nucleotide-sugar biosynthesis. Proteins placed by automatic annotation (unreviewed entries).

Sub-pathway: UDP-N-acetyl-alpha-D-glucosamine from N-acetyl-alpha-D-glucosamine 1-phosphate
Step 1 of 1: UDP-N-acetylglucosamine diphosphorylase (EC 2.7.7.23); glucosamine-1-phosphate N-acetyltransferase (EC 2.3.1.157). Genes: glmU (RUM8411_00603, A0A1X6YG73)
  N-acetyl-alpha-D-glucosamine 1-phosphate + UTP + H(+) = UDP-N-acetyl-alpha-D-glucosamine + diphosphate [RHEA:13509]
  alpha-D-glucosamine 1-phosphate + acetyl-CoA = N-acetyl-alpha-D-glucosamine 1-phosphate + CoA + H(+) [RHEA:13725]
